Organism: Populus trichocarpa
Source: MapMan bin assignment (PLAZA 5.0)

Catalytic component (2):
- LOC7478381 (katanin p60 ATPase-containing subunit A1)
- LOC7490977 (katanin p60 ATPase-containing subunit A1)

Regulatory component (3):
- LOC18102977 (katanin p80 WD40 repeat-containing subunit B1 homolog KTN80.3)
- LOC7468474 (katanin p80 WD40 repeat-containing subunit B1 homolog KTN80.4)
- LOC7497764 (katanin p80 WD40 repeat-containing subunit B1 homolog KTN80.4)

MapMan bin: Cell cycle organisation > cytokinesis > phragmoplast disassembly > Katanin ATP-dependent microtubule severing complex
Identifier: 13.4.4.2
Parent bin: Cell cycle organisation > cytokinesis > phragmoplast disassembly
Child terms with annotated genes: Cell cycle organisation > cytokinesis > phragmoplast disassembly > Katanin ATP-dependent microtubule severing complex > catalytic component (2); Cell cycle organisation > cytokinesis > phragmoplast disassembly > Katanin ATP-dependent microtubule severing complex > regulatory component (3)
